quercetin sulfate biosynthesis

Organism: Brassica oleracea var. capitata
Source: Boleracea_capitataCyc enzyme list, placed on PMN pathways by enzyme name (computationally predicted pathway/genome database)

Reactions in order:
1. quercetin + 3'-phosphoadenylyl-sulfate => H+ + adenosine 3',5'-bisphosphate + quercetin 3-sulfate (EC 2.8.2.25; FLAVONOL-3-SULFOTRANSFERASE-RXN)
   enzyme: quercetin 3-sulfotransferase, encoded by Bol029178, Bol008426, Bol015439, Bol042280
2. quercetin 3-sulfate + 3'-phosphoadenylyl-sulfate => adenosine 3',5'-bisphosphate + H+ + quercetin-3,3'-bissulfate (EC 2.8.2.26; 2.8.2.26-RXN)
   no enzyme is linked to this step in the database
3. quercetin-3,3'-bissulfate + 3'-phosphoadenylyl-sulfate => adenosine 3',5'-bisphosphate + quercetin 3,3',7-trissulfate (EC 2.8.2.28; 2.8.2.28-RXN)
   no enzyme is linked to this step in the database
4. quercetin 3,3',7-trissulfate + 3'-phosphoadenylyl-sulfate => adenosine 3',5'-bisphosphate + H+ + quercetin 3, 3', 4', 7-tetrasulfate (RXN-10132)
   no enzyme is linked to this step in the database
5. quercetin 3-sulfate + 3'-phosphoadenylyl-sulfate => adenosine 3',5'-bisphosphate + H+ + quercetin-3,4'-bissulfate (EC 2.8.2.27; 2.8.2.27-RXN)
   no enzyme is linked to this step in the database
   follows step 1
6. quercetin-3,4'-bissulfate + 3'-phosphoadenylyl-sulfate => adenosine 3',5'-bisphosphate + quercetin 3, 4', 7-trisulfate (RXN-10130)
   no enzyme is linked to this step in the database
7. quercetin 3, 4', 7-trisulfate + 3'-phosphoadenylyl-sulfate => adenosine 3',5'-bisphosphate + H+ + quercetin 3, 3', 4', 7-tetrasulfate (RXN-10131)
   no enzyme is linked to this step in the database
8. S-adenosyl-L-methionine + quercetin => H+ + isorhamnetin + S-adenosyl-L-homocysteine (EC 2.1.1.42; RXN-8262)
   enzyme: quercetin 3'-O-methyltransferase, encoded by Bol013024, Bol027968, Bol038832, Bol038831, Bol038834, Bol038837, Bol042352, Bol039614, Bol013098, Bol013100, Bol039613, Bol013101
9. isorhamnetin + 3'-phosphoadenylyl-sulfate => adenosine 3',5'-bisphosphate + H+ + isorhamnetin 3-sulfate (RXN-10138)
   no enzyme is linked to this step in the database
10. isorhamnetin 3-sulfate + 3'-phosphoadenylyl-sulfate => H+ + adenosine 3',5'-bisphosphate + isorhamnetin 3, 4'-bisulfate (RXN-10244)
   no enzyme is linked to this step in the database

Genes (16): Bol029178, Bol008426, Bol015439, Bol042280, Bol013024, Bol027968, Bol038832, Bol038831, Bol038834, Bol038837, Bol042352, Bol039614, Bol013098, Bol013100, Bol039613, Bol013101

Identifier: PWY-6199
Synonyms: quercetin sulphate biosynthesis
Pathway class: Flavonol Biosynthesis
Linked pathways: quercetin -> flavonol biosynthesis -> quercetin glycoside biosynthesis (Arabidopsis) -> methylquercetin biosynthesis
Evidence in the reference record: experimental
References: PMID 17095238, 1309801, 1741382, 16666908

Summary (from the reference record of this pathway):
Flavonoids are a class of plant secondary metabolites widely distributed in the plant kingdom. Over 10,000 flavonoids have been described in the literature [PMID 17587669]. They display important functions as attractants for pollinators, protective agents against UV light and various pathogens, antibiotics, and signal molecules involved in symbiosis with Rhizobia. Apart from their biological functions, they are also known for their antioxidant and anticancer and other bioactivities in humans. Flavonoids are usually found as water-soluble glycosides. However, the occurrence of methoxylated, acylated or sulfated derivatives of flavonoids have also been reported in plants. The presence of over 80 different flavonoids sulfates has been reported from various plant species. Enzymatic sulfonation of flavonoids is catalyzed by a family of sulfotransferases (STs) that transfer the sulfonate group of 3'-phosphoadenylyl-sulfate to the hydroxyl group of a flavonoid to produce a sulfate flavonoid ester.
